Rickettsia rickettsii str. Sheila Smith
=======================================

Carbohydrate-active enzymes of this genome, by CAZy family (locus or protein name [GenBank protein]).
Taxonomy ID: 392021
Lineage: cellular organisms; Bacteria; Pseudomonadati; Pseudomonadota; Alphaproteobacteria; Rickettsiales; Rickettsiaceae; Rickettsieae; Rickettsia; spotted fever group; Rickettsia rickettsii; Rickettsia rickettsii str. 'Sheila Smith'
Glycoside Hydrolases (GH) in 3 proteins; GlycosylTransferases (GT) in 11 proteins; Carbohydrate Esterases (CE) in 1 proteins

GH3
  A1G_06040 [ABV76668.1]
GH23
  A1G_03100 [ABV76157.1]
GHnc
  A1G_04375 [ABV76379.1]
GT2
  A1G_01670 [ABV75904.1]
  A1G_03505 [ABV76232.1]
GT2+GT2
  A1G_02615 [ABV76068.1]
GT4
  A1G_02635 [ABV76072.1]
  A1G_03250 [ABV76183.1]
GT19
  A1G_02490 [ABV76047.1]
GT28
  A1G_03170 [ABV76171.1]
GT30
  A1G_00700 [ABV75726.1]
GT51
  A1G_06815 [ABV76812.1]
GT119
  A1G_02160 [ABV75987.1]
  A1G_03165 [ABV76170.1]
CE11
  A1G_01940 [ABV75952.1]